MapMan bin: Protein homeostasis > ubiquitin-proteasome system > membrane-associated protein degradation
Species: Beta vulgaris subsp. vulgaris
Database: MapMan bin assignment (MapMan store resource 534)
Identifier: 19.2.4
Parent bin: Protein homeostasis > ubiquitin-proteasome system
Child terms with annotated genes: Protein homeostasis > ubiquitin-proteasome system > membrane-associated protein degradation > CDC48-NPL4-UFD1 chaperone complex (11); Protein homeostasis > ubiquitin-proteasome system > membrane-associated protein degradation > ER-associated protein degradation (ERAD) (22); Protein homeostasis > ubiquitin-proteasome system > membrane-associated protein degradation > chloroplast-associated protein degradation (CHLORAD) (1); Protein homeostasis > ubiquitin-proteasome system > membrane-associated protein degradation > lipid droplet-associated protein degradation (LDAD) (1); Protein homeostasis > ubiquitin-proteasome system > membrane-associated protein degradation > inner nuclear membrane-associated protein degradation (INMAD) (1)

Protein homeostasis > ubiquitin-proteasome system > membrane-associated protein degradation > CDC48-NPL4-UFD1 chaperone complex (11):
bv1_004900_ayrd, bv3_059920_wfuy, bv4_076440_iwyj, bv5_112290_zrds, bv6_136370_gyte, bv6_144150_cepx, bv7_161730_eadn, bv7_173590_jxuy, bv8_188790_dwqn, bv8_188800_oohp, bv9_216260_gzdy

Protein homeostasis > ubiquitin-proteasome system > membrane-associated protein degradation > ER-associated protein degradation (ERAD) (22):
- bv2_026730_wmqf
- bv2_039970_dzwi
- bv3_049980_faaj
- bv4_083580_mtqi
- bv4_091100_qosi
- bv5_120430_kngj
- bv5_124190_etzx
- bv6_142060_skpy
- bv6_149650_ynxq
- bv7_174200_gsdp
- bv7_174210_fyxz
- bv8_188540_qzxw
- bv8_192990_fxix
- bv8_193040_eowk
- bv8_197750_zxpu
- bv8_198020_edty
- bv8_200450_egkz
- bv8_201790_exjr
- bv9_212540_wrur
- bv9_217900_qxjj
- bv_006280_zpfp
- bv_016150_fyku

Protein homeostasis > ubiquitin-proteasome system > membrane-associated protein degradation > chloroplast-associated protein degradation (CHLORAD) (1):
bv7_163340_wgfg

Protein homeostasis > ubiquitin-proteasome system > membrane-associated protein degradation > lipid droplet-associated protein degradation (LDAD) (1):
- bv5_103680_gqni

Protein homeostasis > ubiquitin-proteasome system > membrane-associated protein degradation > inner nuclear membrane-associated protein degradation (INMAD) (1):
bv8_185480_pcaf
